Organism: Vaccinium macrocarpon
Source: MapMan bin assignment (PLAZA 5.0)

Genes assigned to this bin (3):
- vmacro23322
- vmacro22382
- vmacro05527

MapMan bin: Carbohydrate metabolism > starch metabolism > biosynthesis > starch synthase activities > amylose biosynthesis regulatory scaffold protein
Identifier: 3.2.2.4.7
Parent bin: Carbohydrate metabolism > starch metabolism > biosynthesis > starch synthase activities
